AGORA2 Enterococcus faecalis KB1: Pentose phosphate pathway
Organism: Enterococcus faecalis KB1
24 reactions and 18 genes.

1. Deoxyribokinase (DRBK), EC 2.7.1.15
   ATP + 2-deoxy-D-ribose => 2-deoxy-D-ribose 5-phosphate(2-) + ADP + proton  (cytosol)
   Genes: Enterococcus_faecalis_KB1__.RAST.CDS.27

2. 2-Deoxy-D-ribose-5-phosphate acetaldehyde-lyase (DRPAr), EC 4.1.2.4
   2-deoxy-D-ribose 5-phosphate(2-) <=> Acetaldehyde + Glyceraldehyde 3-phosphate  (cytosol)
   Genes: Enterococcus_faecalis_KB1__.RAST.CDS.613

3. Transaldolase (TALA), EC 2.2.1.2
   Glyceraldehyde 3-phosphate + Sedoheptulose 7-phosphate <=> D-Erythrose 4-phosphate + D-Fructose 6-phosphate  (cytosol)
   Genes: Enterococcus_faecalis_KB1__.RAST.CDS.339

4. Sedoheptulose 1,7-bisphosphate D-glyceraldehyde-3-phosphate-lyase (FBA3), EC 4.1.2.13
   Sedoheptulose 1,7-bisphosphate <=> Dihydroxyacetone phosphate + D-Erythrose 4-phosphate  (cytosol)
   Genes: Enterococcus_faecalis_KB1__.RAST.CDS.1644

5. Transketolase (TKT2), EC 2.2.1.1
   D-Erythrose 4-phosphate + D-xylulose 5-phosphate(2-) <=> D-Fructose 6-phosphate + Glyceraldehyde 3-phosphate  (cytosol)
   Genes: Enterococcus_faecalis_KB1__.RAST.CDS.1973

6. Transketolase (TKT1), EC 2.2.1.1
   alpha-D-Ribose 5-phosphate + D-xylulose 5-phosphate(2-) <=> Glyceraldehyde 3-phosphate + Sedoheptulose 7-phosphate  (cytosol)
   Genes: Enterococcus_faecalis_KB1__.RAST.CDS.1973

7. ATPSedoheptulose 7-phosphate 1-phosphotransferase (PFK_3), EC 2.7.1.11
   ATP + Sedoheptulose 7-phosphate => ADP + proton + Sedoheptulose 1,7-bisphosphate  (cytosol)
   Genes: Enterococcus_faecalis_KB1__.RAST.CDS.1453

8. 2-Deoxy-D-Ribose 1-Phosphate 1, 5-Phosphomutase Ec:5.4.2.7 (r0570)
   2-Deoxy-D-ribose 1-phosphate <=> 2-deoxy-D-ribose 5-phosphate(2-)  (cytosol)
   Genes: Enterococcus_faecalis_KB1__.RAST.CDS.621

9. beta-D-Glucose-6-phosphateNADP+ 1-oxoreductase (G6PBDH), EC 1.1.1.49
   beta-D-glucose 6-phosphate + Nicotinamide adenine dinucleotide phosphate <=> 6-phospho-D-glucono-1,5-lactone + proton + Nicotinamide adenine dinucleotide phosphate - reduced  (cytosol)
   Genes: Enterococcus_faecalis_KB1__.RAST.CDS.1413

10. 6-Phosphogluconolactonase (PGL), EC 3.1.1.31
   6-phospho-D-glucono-1,5-lactone + Water => 6-Phospho-D-gluconate + proton  (cytosol)
   Genes: Enterococcus_faecalis_KB1__.RAST.CDS.2234

11. 6-phosphogluconate dehydratase (EDD), EC 4.2.1.12
   6-Phospho-D-gluconate => 2-Dehydro-3-deoxy-D-gluconate 6-phosphate + Water  (cytosol)

12. 2-dehydro-3-deoxy-phosphogluconate aldolase (EDA), EC 4.1.2.14
   2-Dehydro-3-deoxy-D-gluconate 6-phosphate => Glyceraldehyde 3-phosphate + Pyruvate  (cytosol)

13. Phosphogluconate Dehydrogenase (GND), EC 1.1.1.351, 1.1.1.44
   6-Phospho-D-gluconate + Nicotinamide adenine dinucleotide phosphate => Carbon dioxide + Nicotinamide adenine dinucleotide phosphate - reduced + D-ribulose 5-phosphate(2-)  (cytosol)
   Genes: Enterococcus_faecalis_KB1__.RAST.CDS.207 or Enterococcus_faecalis_KB1__.RAST.CDS.1457

14. Ribulose 5-Phosphate 3-Epimerase (RPE), EC 5.1.3.1
   D-ribulose 5-phosphate(2-) <=> D-xylulose 5-phosphate(2-)  (cytosol)
   Genes: Enterococcus_faecalis_KB1__.RAST.CDS.1912 or Enterococcus_faecalis_KB1__.RAST.CDS.184

15. Ribose-5-Phosphate Isomerase (RPI), EC 5.3.1.6
   alpha-D-Ribose 5-phosphate <=> D-ribulose 5-phosphate(2-)  (cytosol)
   Genes: Enterococcus_faecalis_KB1__.RAST.CDS.631

16. phosphogluconate dehydrogenase, NAD-dependent (GND2)
   6-Phospho-D-gluconate + Nicotinamide adenine dinucleotide => Carbon dioxide + Nicotinamide adenine dinucleotide - reduced + D-ribulose 5-phosphate(2-)  (cytosol)
   Genes: Enterococcus_faecalis_KB1__.RAST.CDS.207 or Enterococcus_faecalis_KB1__.RAST.CDS.1457

17. glucose 6-phosphate dehydrogenase (G6PDH2)
   D-Glucose 6-phosphate + Nicotinamide adenine dinucleotide phosphate => 6-phospho-D-glucono-1,5-lactone + proton + Nicotinamide adenine dinucleotide phosphate - reduced  (cytosol)
   Genes: Enterococcus_faecalis_KB1__.RAST.CDS.1413

18. Glucose dehydrogenase (ubiquinone-8 as acceptor) (GLCDe)
   D-glucose [extracellular space] + Water [extracellular space] + Ubiquinone-8 [cytosol] => D-gluconate [extracellular space] + proton [extracellular space] + Ubiquinol-8 [cytosol]

19. gluconokinase (GNK), EC 2.7.1.12
   ATP + D-gluconate => 6-Phospho-D-gluconate + ADP + proton  (cytosol)
   Genes: Enterococcus_faecalis_KB1__.RAST.CDS.281

20. beta-D-Glucose:NAD+ 1-oxoreductase (GNOX), EC 1.1.1.47
   beta D-glucose + Nicotinamide adenine dinucleotide <=> Gluconolactone + proton + Nicotinamide adenine dinucleotide - reduced  (cytosol)
   Genes: Enterococcus_faecalis_KB1__.RAST.CDS.2466

21. beta-D-Glucose:NADP+ 1-oxoreductase (GNOXy), EC 1.1.1.47
   beta D-glucose + Nicotinamide adenine dinucleotide phosphate <=> Gluconolactone + proton + Nicotinamide adenine dinucleotide phosphate - reduced  (cytosol)
   Genes: Enterococcus_faecalis_KB1__.RAST.CDS.2466

22. Phosphopentomutase (PPM), EC 5.4.2.-, 5.4.2.2, 5.4.2.7
   alpha-D-Ribose 1-phosphate <=> alpha-D-Ribose 5-phosphate  (cytosol)
   Genes: Enterococcus_faecalis_KB1__.RAST.CDS.621

23. Phosphoribosylpyrophosphate Synthetase (PRPPS), EC 2.7.6.1
   ATP + alpha-D-Ribose 5-phosphate <=> AMP + proton + 5-Phospho-alpha-D-ribose 1-diphosphate  (cytosol)
   Genes: Enterococcus_faecalis_KB1__.RAST.CDS.2323 or Enterococcus_faecalis_KB1__.RAST.CDS.225

24. Ribokinase (RBK), EC 2.7.1.15
   ATP + D-ribose => ADP + proton + alpha-D-Ribose 5-phosphate  (cytosol)
   Genes: Enterococcus_faecalis_KB1__.RAST.CDS.27